A KEGG organism pathway
Organism: Alexandromys fortis (reed vole) (Eukaryotes > Animals > Mammals > Rodents)
Genes are placed on KEGG's reference pathway by orthology. The organism may not use every step.

Genes:
Tyro3 (126496714): tyrosine-protein kinase receptor TYRO3 isoform X1 [K05116; EC 2.7.10.1]
126491625: CD209 antigen-like protein C isoform X1 [K06563]
126491626: CD209 antigen-like protein E [K06563]
126491627: CD209 antigen-like protein D [K06563]
126491642: CD209 antigen-like protein B isoform X1 [K06563]
126491645: CD209 antigen-like protein C [K06563]
126491646: CD209 antigen-like protein A [K06563]
Mxra8 (126493184): matrix remodeling-associated protein 8 [K24402]

The pathway described above: Virion - Flavivirus and Alphavirus - Alexandromys fortis (reed vole)
KEGG pathway mfot03264
Class: Genetic Information Processing > Information processing in viruses
